A KEGG organism pathway
Organism: Nymphaea colorata (blue-petal water lily) (Eukaryotes > Plants > Basal angiosperms > Water-lily family)
The steps and any description are KEGG's general ones. This genome's genes are matched to them by orthology.

Reaction sequence 1
1. Uracil <=> 5,6-Dihydrouracil. 5,6-Dihydrouracil + NADP+ <=> Uracil + NADPH + H+ (R00978, EC 1.3.1.2). Catalysed by dihydropyrimidine dehydrogenase (NADP+): 116262078.
2. 5,6-Dihydrouracil <=> 3-Ureidopropionate. 5,6-Dihydrouracil + H2O <=> 3-Ureidopropionate (R02269, EC 3.5.2.2). Catalysed by dihydropyrimidinase: 116257428.
3. 3-Ureidopropionate => beta-Alanine. 3-Ureidopropionate + H2O <=> beta-Alanine + CO2 + Ammonia (R00905, EC 3.5.1.6). Catalysed by beta-ureidopropionase: 116253687.
4. New starting compound: Thymine <=> (R)-5,6-Dihydrothymine. (R)-5,6-Dihydrothymine + NADP+ <=> Thymine + NADPH + H+ (R01415, EC 1.3.1.2). Catalysed by dihydropyrimidine dehydrogenase (NADP+): 116262078.
5. (R)-5,6-Dihydrothymine <=> (R)-3-Ureidoisobutyrate. (R)-5,6-Dihydrothymine + H2O <=> (R)-3-Ureidoisobutyrate (R03055, EC 3.5.2.2). Catalysed by dihydropyrimidinase: 116257428.
6. (R)-3-Ureidoisobutyrate => (R)-3-Amino-2-methylpropanoate. (R)-3-Ureidoisobutyrate + H2O <=> (R)-3-Amino-2-methylpropanoate + CO2 + Ammonia (R04666, EC 3.5.1.6). Catalysed by beta-ureidopropionase: 116253687.

Reaction sequence 2
1. UDP => dUDP. dUDP + Thioredoxin disulfide + H2O <=> Thioredoxin + UDP (R02018, EC 1.17.4.1). Catalysed by ribonucleoside-diphosphate reductase subunit M1: 116265082, 116244989, 116266988; ribonucleoside-diphosphate reductase subunit M2: 116250976, 116264132, 116268004, 116247188.
2. dUDP <=> dUTP. ATP + dUDP <=> ADP + dUTP (R02331, EC 2.7.4.6). Catalysed by nucleoside-diphosphate kinase: 116252126, 116264361, 116265386, 116267285, 116267286, 116267288, 116245615.
3. dUTP => dUMP. dUTP + H2O <=> dUMP + Diphosphate (R02100, EC 3.6.1.23). Catalysed by dUTP diphosphatase: 116248594.
4. dUMP => dTMP. dUMP + 5,10-Methylenetetrahydrofolate <=> Dihydrofolate + dTMP (R02101, EC 2.1.1.45). Catalysed by dihydrofolate reductase / thymidylate synthase: 116248449.
5. dTMP => dTDP. ATP + dTMP <=> ADP + dTDP (R02094, EC 2.7.4.9). Catalysed by dTMP kinase: 116251916.
6. dTDP <=> dTTP. ATP + dTDP <=> ADP + dTTP (R02093, EC 2.7.4.6). Catalysed by nucleoside-diphosphate kinase: 116252126, 116264361, 116265386, 116267285, 116267286, 116267288, 116245615.

Reaction sequence 3
1. UMP <=> UDP. ATP + UMP <=> ADP + UDP (R00158, EC 2.7.4.14, 2.7.4.22). Catalysed by uridylate kinase: 116266568; UMP-CMP kinase: 116252146, 116252429, 116264875, 116244846, 116245597.
2. UDP <=> UTP. ATP + UDP <=> ADP + UTP (R00156, EC 2.7.4.6). Catalysed by nucleoside-diphosphate kinase: 116252126, 116264361, 116265386, 116267285, 116267286, 116267288, 116245615.
3. UTP => CTP. ATP + UTP + Ammonia <=> ADP + Orthophosphate + CTP (R00571, EC 6.3.4.2). Catalysed by CTP synthase: 116254620, 116259255, 116260409. Alternatively: ATP + UTP + L-Glutamine + H2O <=> ADP + Orthophosphate + CTP + L-Glutamate (R00573, EC 6.3.4.2). Catalysed by CTP synthase: 116254620, 116259255, 116260409.
4. CTP <=> CDP. ATP + CDP <=> ADP + CTP (R00570, EC 2.7.4.6). Catalysed by nucleoside-diphosphate kinase: 116252126, 116264361, 116265386, 116267285, 116267286, 116267288, 116245615.

Reaction sequence 4
1. ADP => dADP. dADP + Thioredoxin disulfide + H2O <=> Thioredoxin + ADP (R02017, EC 1.17.4.1). Catalysed by ribonucleoside-diphosphate reductase subunit M1: 116265082, 116244989, 116266988; ribonucleoside-diphosphate reductase subunit M2: 116250976, 116264132, 116268004, 116247188.
2. dADP => dATP. ATP + dADP <=> ADP + dATP (R01137, EC 2.7.4.6). Catalysed by nucleoside-diphosphate kinase: 116252126, 116264361, 116265386, 116267285, 116267286, 116267288, 116245615.
3. New starting compound: GDP => dGDP. dGDP + Thioredoxin disulfide + H2O <=> GDP + Thioredoxin (R02019, EC 1.17.4.1). Catalysed by ribonucleoside-diphosphate reductase subunit M1: 116265082, 116244989, 116266988; ribonucleoside-diphosphate reductase subunit M2: 116250976, 116264132, 116268004, 116247188.
4. dGDP => dGTP. ATP + dGDP <=> ADP + dGTP (R01857, EC 2.7.4.6). Catalysed by nucleoside-diphosphate kinase: 116252126, 116264361, 116265386, 116267285, 116267286, 116267288, 116245615.
5. New starting compound: CDP => dCDP. dCDP + Thioredoxin disulfide + H2O <=> Thioredoxin + CDP (R02024, EC 1.17.4.1). Catalysed by ribonucleoside-diphosphate reductase subunit M1: 116265082, 116244989, 116266988; ribonucleoside-diphosphate reductase subunit M2: 116250976, 116264132, 116268004, 116247188.
6. dCDP <=> dCTP. ATP + dCDP <=> ADP + dCTP (R02326, EC 2.7.4.6). Catalysed by nucleoside-diphosphate kinase: 116252126, 116264361, 116265386, 116267285, 116267286, 116267288, 116245615.
7. New starting compound: UDP => dUDP. Reaction R02018 (116265082, 116244989, 116266988, 116250976, 116264132, 116268004, 116247188), as in step 1 of reaction sequence 2.
8. dUDP <=> dUTP. Reaction R02331 (116252126, 116264361, 116265386, 116267285, 116267286, 116267288, 116245615), as in step 2 of reaction sequence 2.

Further reactions
- L-Glutamine => Carbamoyl phosphate. 2 ATP + L-Glutamine + HCO3- + H2O <=> 2 ADP + Orthophosphate + L-Glutamate + Carbamoyl phosphate (R00575, EC 6.3.5.5). Catalysed by carbamoyl-phosphate synthase large subunit: 116254216; carbamoyl-phosphate synthase small subunit: 116253733.
- Carbamoyl phosphate => N-Carbamoyl-L-aspartate. Carbamoyl phosphate + L-Aspartate <=> Orthophosphate + N-Carbamoyl-L-aspartate (R01397, EC 2.1.3.2). Catalysed by aspartate carbamoyltransferase catalytic subunit: 116257333.
- N-Carbamoyl-L-aspartate <=> (S)-Dihydroorotate. (S)-Dihydroorotate + H2O <=> N-Carbamoyl-L-aspartate (R01993, EC 3.5.2.3). Catalysed by dihydroorotase: 116258852.
- (S)-Dihydroorotate <=> Orotate. (S)-Dihydroorotate + Quinone <=> Orotate + Hydroquinone (R01868, EC 1.3.5.2). Catalysed by dihydroorotate dehydrogenase: 116261365, 116248001.
- Orotate + 5-Phospho-alpha-D-ribose 1-diphosphate <=> Orotidine 5'-phosphate. Orotidine 5'-phosphate + Diphosphate <=> Orotate + 5-Phospho-alpha-D-ribose 1-diphosphate (R01870, EC 2.4.2.10). Catalysed by uridine monophosphate synthetase: 116255536, 116248944.
- Orotidine 5'-phosphate => UMP. Orotidine 5'-phosphate <=> UMP + CO2 (R00965, EC 4.1.1.23). Catalysed by uridine monophosphate synthetase: 116255536, 116248944.
- Uracil => UMP. UMP + Diphosphate <=> Uracil + 5-Phospho-alpha-D-ribose 1-diphosphate (R00966, EC 2.4.2.9). Catalysed by uracil phosphoribosyltransferase: 116255468.
- UMP => Uridine. UMP + H2O <=> Uridine + Orthophosphate (R00963, EC 3.1.3.5). Catalysed by 5'/3'-nucleotidase: 116256150, 116246035, 116248273.
- Uridine => UMP. ATP + Uridine <=> ADP + UMP (R00964, EC 2.7.1.48). Catalysed by uridine kinase: 116250251, 116250611, 116251014, 116245181, 116246890, 116258488.
- Uracil <=> Pseudouridine 5'-phosphate. Uracil + D-Ribose 5-phosphate <=> Pseudouridine 5'-phosphate + H2O (R01055, EC 4.2.1.70). Catalysed by pseudouridylate synthase: 116250035.
- Uridine => UMP. UTP + Uridine <=> UDP + UMP (R00967). Catalysed by uridine kinase: 116250251, 116250611, 116251014, 116245181, 116246890, 116258488.
- Uridine => UMP. GTP + Uridine <=> GDP + UMP (R00968, EC 2.7.1.48). Catalysed by uridine kinase: 116250251, 116250611, 116251014, 116245181, 116246890, 116258488.
- Uridine => UMP. ITP + Uridine <=> IDP + UMP (R00970). Catalysed by uridine kinase: 116250251, 116250611, 116251014, 116245181, 116246890, 116258488.
- Uridine => Uracil. Uridine + H2O <=> Uracil + D-Ribose (R01080, EC 3.2.2.3). Catalysed by uridine nucleosidase: 116260385, 116245689.
- Uridine => UMP. dGTP + Uridine <=> dGDP + UMP (R01880). Catalysed by uridine kinase: 116250251, 116250611, 116251014, 116245181, 116246890, 116258488.
- Uridine => UMP. dTTP + Uridine <=> dTDP + UMP (R02097). Catalysed by uridine kinase: 116250251, 116250611, 116251014, 116245181, 116246890, 116258488.
- Uridine => UMP. dCTP + Uridine <=> dCDP + UMP (R02327). Catalysed by uridine kinase: 116250251, 116250611, 116251014, 116245181, 116246890, 116258488.
- Uridine => UMP. dUTP + Uridine <=> dUDP + UMP (R02332). Catalysed by uridine kinase: 116250251, 116250611, 116251014, 116245181, 116246890, 116258488.
- UDP => UMP. UDP + H2O <=> UMP + Orthophosphate (R00155, EC 3.6.1.5). Catalysed by apyrase: 116248661, 116259942; apyrase: 116260295.
- dUMP => dUDP. ATP + dUMP <=> ADP + dUDP (R02098, EC 2.7.4.9). Catalysed by dTMP kinase: 116251916.
- dUMP => Deoxyuridine. dUMP + H2O <=> Deoxyuridine + Orthophosphate (R02102, EC 3.1.3.5, 3.1.3.89). Catalysed by 5'/3'-nucleotidase: 116256150, 116246035, 116248273; 5'-deoxynucleotidase: 116245986, 116259947.
- Deoxyuridine => dUMP. ATP + Deoxyuridine <=> ADP + dUMP (R02099, EC 2.7.1.21). Catalysed by thymidine kinase: 116245285.
- dTMP => Thymidine. dTMP + H2O <=> Thymidine + Orthophosphate (R01569, EC 3.1.3.5, 3.1.3.89). Catalysed by 5'/3'-nucleotidase: 116256150, 116246035, 116248273; 5'-deoxynucleotidase: 116245986, 116259947.
- Thymidine => dTMP. ATP + Thymidine <=> ADP + dTMP (R01567, EC 2.7.1.21). Catalysed by thymidine kinase: 116245285.
- dTDP => dTMP. dTDP + H2O <=> dTMP + Orthophosphate (R02092, EC 3.6.1.5). Catalysed by apyrase: 116248661, 116259942; apyrase: 116260295.
- dTTP => dTDP. dTTP + H2O <=> dTDP + Orthophosphate (R02095, EC 3.6.1.5). Catalysed by apyrase: 116248661, 116259942; apyrase: 116260295.
- dTTP => dTMP. dTTP + H2O <=> dTMP + Diphosphate (R11323, EC 3.6.1.9). Catalysed by ectonucleotide pyrophosphatase/phosphodiesterase family member 1/3: 116256814.
- UTP => UDP. UTP + H2O <=> UDP + Orthophosphate (R00159, EC 3.6.1.5). Catalysed by apyrase: 116248661, 116259942; apyrase: 116260295.
- UTP => UMP. UTP + H2O <=> UMP + Diphosphate (R00662, EC 3.6.1.9). Catalysed by ectonucleotide pyrophosphatase/phosphodiesterase family member 1/3: 116256814.
- CTP => CMP. CTP + H2O <=> CMP + Diphosphate (R00515, EC 3.6.1.9). Catalysed by ectonucleotide pyrophosphatase/phosphodiesterase family member 1/3: 116256814.
- Cytidine => CMP. ATP + Cytidine <=> ADP + CMP (R00513, EC 2.7.1.48). Catalysed by uridine kinase: 116250251, 116250611, 116251014, 116245181, 116246890, 116258488.
- CMP => Cytidine. CMP + H2O <=> Cytidine + Orthophosphate (R00511, EC 3.1.3.5, 3.1.3.91). Catalysed by 5'/3'-nucleotidase: 116256150, 116246035, 116248273; 7-methylguanosine nucleotidase: 116247939.
- Cytidine => CMP. UTP + Cytidine <=> UDP + CMP (R00516). Catalysed by uridine kinase: 116250251, 116250611, 116251014, 116245181, 116246890, 116258488.
- CMP <=> CDP. ATP + CMP <=> ADP + CDP (R00512, EC 2.7.4.14). Catalysed by UMP-CMP kinase: 116252146, 116252429, 116264875, 116244846, 116245597.
- CDP => CMP. CDP + H2O <=> CMP + Orthophosphate (R00514, EC 3.6.1.5). Catalysed by apyrase: 116248661, 116259942; apyrase: 116260295.
- dCTP => dCMP. dCTP + H2O <=> dCMP + Diphosphate (R01668, EC 3.6.1.12). Catalysed by dCTP diphosphatase: 116249852, 116266191.
- dCMP => dUMP. dCMP + H2O <=> dUMP + Ammonia (R01663, EC 3.5.4.12). Catalysed by dCMP deaminase: 116245584, 116248718.
- dCMP => Deoxycytidine. dCMP + H2O <=> Deoxycytidine + Orthophosphate (R01664, EC 3.1.3.5, 3.1.3.89). Catalysed by 5'/3'-nucleotidase: 116256150, 116246035, 116248273; 5'-deoxynucleotidase: 116245986, 116259947.
- dCMP <=> dCDP. ATP + dCMP <=> ADP + dCDP (R01665, EC 2.7.4.14). Catalysed by UMP-CMP kinase: 116252146, 116252429, 116264875, 116244846, 116245597.
- 2'-Deoxy-5-hydroxymethylcytidine-5'-diphosphate => 2'-Deoxy-5-hydroxymethylcytidine-5'-triphosphate. 2'-Deoxy-5-hydroxymethylcytidine-5'-diphosphate + ATP <=> 2'-Deoxy-5-hydroxymethylcytidine-5'-triphosphate + ADP (R00139, EC 2.7.4.6). Catalysed by nucleoside-diphosphate kinase: 116252126, 116264361, 116265386, 116267285, 116267286, 116267288, 116245615.
- Deoxycytidine => Deoxyuridine. Deoxycytidine + H2O <=> Deoxyuridine + Ammonia (R02485, EC 3.5.4.5). Catalysed by cytidine deaminase: 116255444, 116255621.
- Cytidine => CMP. GTP + Cytidine <=> GDP + CMP (R00517, EC 2.7.1.48). Catalysed by uridine kinase: 116250251, 116250611, 116251014, 116245181, 116246890, 116258488.
- Cytidine => CMP. dATP + Cytidine <=> dADP + CMP (R01548). Catalysed by uridine kinase: 116250251, 116250611, 116251014, 116245181, 116246890, 116258488.
- Cytidine => Uridine. Cytidine + H2O <=> Uridine + Ammonia (R01878, EC 3.5.4.5). Catalysed by cytidine deaminase: 116255444, 116255621.
- Cytidine => CMP. dGTP + Cytidine <=> dGDP + CMP (R02091). Catalysed by uridine kinase: 116250251, 116250611, 116251014, 116245181, 116246890, 116258488.
- Cytidine => CMP. dCTP + Cytidine <=> dCDP + CMP (R02371). Catalysed by uridine kinase: 116250251, 116250611, 116251014, 116245181, 116246890, 116258488.
- Cytidine => CMP. dUTP + Cytidine <=> dUDP + CMP (R02372). Catalysed by uridine kinase: 116250251, 116250611, 116251014, 116245181, 116246890, 116258488.
- CTP => CDP. CTP + H2O <=> CDP + Orthophosphate (R00569, EC 3.6.1.5). Catalysed by apyrase: 116248661, 116259942; apyrase: 116260295.
- 3'-UMP => Uridine. 3'-UMP + H2O <=> Uridine + Orthophosphate (R01877, EC 3.1.3.6). Catalysed by 5'/3'-nucleotidase: 116256150, 116246035, 116248273.
- 3'-CMP => Cytidine. 3'-CMP + H2O <=> Cytidine + Orthophosphate (R02370, EC 3.1.3.6). Catalysed by 5'/3'-nucleotidase: 116256150, 116246035, 116248273.

Compounds on the reference map, across all species
UDP; DNA; RNA; CMP; CTP; L-Glutamine; UTP; Urea; beta-Alanine; UMP; Uracil; CDP; 5-Phospho-alpha-D-ribose 1-diphosphate; Carbamoyl phosphate; Thymine; Thymidine; 3-Oxopropanoate; dCMP; Orotate; Uridine; (S)-Dihydroorotate; dTDP; dTMP; dUMP; Cytosine; Malonate; 5,6-Dihydrouracil; N-Carbamoyl-L-aspartate; dCTP; dTTP; dUTP; Cytidine; Deoxyuridine; 2-Deoxy-D-ribose 1-phosphate; dCDP; Barbiturate; Deoxycytidine; 3',5'-Cyclic CMP; 3-Hydroxypropanoate; Orotidine 5'-phosphate; Pseudouridine 5'-phosphate; (R)-3-Amino-2-methylpropanoate; dUDP; 3'-UMP; Carbamate; Pseudouridine; Methylmalonate; 2',3'-Cyclic CMP; 2',3'-Cyclic UMP; 5-Methylcytosine; 3-Ureidopropionate; 5-Hydroxymethyldeoxycytidylate; 5-Methylbarbiturate; 3'-CMP; P1,P4-Bis(5'-uridyl) tetraphosphate; 2'-Deoxy-5-hydroxymethylcytidine-5'-diphosphate; 2'-Deoxy-5-hydroxymethylcytidine-5'-triphosphate; 3-Oxo-3-ureidopropanoate; (Z)-3-Ureidoacrylate peracid; (Z)-3-Peroxyaminoacrylate; Aminoacrylate; Ureidoacrylate; 3-Oxo-3-ureidoisobutyrate; (R)-5,6-Dihydrothymine; (R)-3-Ureidoisobutyrate; 3',5'-Cyclic UMP

Name of this pathway: Pyrimidine metabolism - Nymphaea colorata (blue-petal water lily)
KEGG pathway ncol00240
Class: Metabolism > Nucleotide metabolism

Modules complete in this genome
- Pyrimidine degradation, uracil => beta-alanine, thymine => 3-aminoisobutanoate (M00046)
- Pyrimidine ribonucleotide biosynthesis, UMP => UDP/UTP,CDP/CTP (M00052)
- Deoxyribonucleotide biosynthesis, ADP/GDP/CDP/UDP => dATP/dGTP/dCTP/dUTP (M00053)
- Pyrimidine deoxyribonucleotide biosynthesis, UDP => dTTP (M00938)

Related pathways
- Pentose phosphate pathway; Arginine biosynthesis; Alanine, aspartate and glutamate metabolism; Valine, leucine and isoleucine degradation; beta-Alanine metabolism
